XMP biosynthesis via de novo pathway in Duganella rivi

Class: Purine metabolism. Proteins placed by automatic annotation (unreviewed entries).

Sub-pathway: XMP from IMP
Step 1 of 1: IMP dehydrogenase (EC 1.1.1.205). Genes: guaB (GTP45_09455, A0A7X4GP76)
  IMP + NAD(+) + H2O = XMP + NADH + H(+) [RHEA:11708]
